Pentose phosphate pathway in Nadsonia fulvescens var. elongata DSM 6958

Class: Carbohydrate degradation. Proteins placed by automatic annotation (unreviewed entries).

Sub-pathway: D-ribose 5-phosphate from D-ribulose 5-phosphate (non-oxidative stage)
Step 1 of 1: ribose-5-phosphate isomerase (EC 5.3.1.6). Genes: NADFUDRAFT_44179 (A0A1E3PEF2)
  aldehydo-D-ribose 5-phosphate = D-ribulose 5-phosphate [RHEA:14657]

Sub-pathway: D-glyceraldehyde 3-phosphate and beta-D-fructose 6-phosphate from D-ribose 5-phosphate and D-xylulose 5-phosphate (non-oxidative stage)
Step 2 of 3: transaldolase (EC 2.2.1.2). Genes: NADFUDRAFT_83502 (A0A1E3PGL2), NADFUDRAFT_70054 (A0A1E3PJW2)
  D-sedoheptulose 7-phosphate + D-glyceraldehyde 3-phosphate = D-erythrose 4-phosphate + beta-D-fructose 6-phosphate [RHEA:17053]

Sub-pathway: D-ribulose 5-phosphate from D-glucose 6-phosphate (oxidative stage)
Step 1 of 3: glucose-6-phosphate dehydrogenase (NADP(+)) (EC 1.1.1.49); glucose-6-phosphate dehydrogenase [NAD(P)(+)] (EC 1.1.1.363). Genes: NADFUDRAFT_51927 (A0A1E3PIU0), NADFUDRAFT_49153 (A0A1E3PSU7)
  D-glucose 6-phosphate + NADP(+) = 6-phospho-D-glucono-1,5-lactone + NADPH + H(+) [RHEA:15841]
Step 3 of 3: phosphogluconate dehydrogenase (NADP(+)-dependent, decarboxylating) (EC 1.1.1.44). Genes: NADFUDRAFT_70290 (A0A1E3PKU6)
  6-phospho-D-gluconate + NADP(+) = D-ribulose 5-phosphate + CO2 + NADPH [RHEA:10116]

Sub-pathway: D-xylulose 5-phosphate from D-ribulose 5-phosphate (non-oxidative stage)
Step 1 of 1: ribulose-phosphate 3-epimerase (EC 5.1.3.1). Genes: NADFUDRAFT_75769 (A0A1E3PFN1)
  D-ribulose 5-phosphate = D-xylulose 5-phosphate [RHEA:13677]
